Pathway: Selenocompound metabolism - Oricola thermophila
KEGG pathway orm00450
Organism: Oricola thermophila (Prokaryotes > Bacteria > Alphaproteobacteria > Oricola)
Derived from the reference map by orthology, which does not show that the pathway is active here.
Class: Metabolism > Metabolism of other amino acids

## Reactions
* L-Selenocysteine => L-Alanine + Hydrogen selenide. L-Selenocysteine + Reduced acceptor <=> Hydrogen selenide + L-Alanine + Acceptor (R03599, EC 4.4.1.16). Catalysed by cysteine desulfurase / selenocysteine lyase: HTY61_04720.
* Selenate => Adenylyl selenate. ATP + Selenate <=> Diphosphate + Adenylyl selenate (R04929, EC 2.7.7.4). Catalysed by bifunctional enzyme CysN/CysC: cysN (HTY61_10040); sulfate adenylyltransferase subunit 2: cysD (HTY61_10035).
* L-Selenocystathionine => Selenohomocysteine. L-Selenocystathionine + H2O <=> Selenohomocysteine + Ammonia + Pyruvate (R04941, EC 4.4.1.13). Catalysed by cysteine-S-conjugate beta-lyase: HTY61_06115.
* Selenohomocysteine => L-Selenomethionine. Selenohomocysteine + 5-Methyltetrahydropteroyltri-L-glutamate <=> L-Selenomethionine + Tetrahydropteroyltri-L-glutamate (R09365, EC 2.1.1.13). Catalysed by 5-methyltetrahydrofolate--homocysteine methyltransferase: HTY61_02120, bmt (HTY61_02315).
* L-Selenomethionine => Selenomethionyl-tRNA(Met). ATP + L-Selenomethionine + tRNA(Met) <=> AMP + Diphosphate + Selenomethionyl-tRNA(Met) (R04773, EC 6.1.1.10). Catalysed by methionyl-tRNA synthetase: HTY61_06675.
* Selenite => Hydrogen selenide. Hydrogen selenide + 3 NADP+ + 3 H2O <=> Selenite + 3 NADPH + 5 H+ (R03596, EC 1.8.1.9). Catalysed by thioredoxin reductase (NADPH): trxB (HTY61_10355).
* Methylselenic acid => Methaneselenol. 2 NADPH + 2 H+ + Methylselenic acid <=> 2 NADP+ + 2 H2O + Methaneselenol (R09372, EC 1.8.1.9). Catalysed by thioredoxin reductase (NADPH): trxB.
